A KEGG organism pathway
Organism: Providencia rustigianii (Prokaryotes > Bacteria > Enterobacteria > Providencia)
The steps and any description are KEGG's general ones. This genome's genes are matched to them by orthology.

Genes:
- wecA (NCTC6933_03755): Undecaprenyl-phosphate alpha-N-acetylglucosaminyl 1-phosphate transferase [K02851; EC 2.7.8.33, 2.7.8.35]

Name of this pathway: O-Antigen repeat unit biosynthesis - Providencia rustigianii
KEGG pathway prj00542
Class: Metabolism > Glycan biosynthesis and metabolism
